Organism: Streptomyces liangshanensis. Proteins placed by automatic annotation (unreviewed entries).

Sub-pathway: L-valine from pyruvate
Step 1 of 4: acetolactate synthase (EC 2.2.1.6). Genes: HA039_02675 (A0A6G9GSU6), ilvN (HA039_02680, A0A6G9GT18), HA039_09455 (A0A6G9GWC3), ilvN (HA039_09450, A0A6G9GWS7)
  2 pyruvate + H(+) = (2S)-2-acetolactate + CO2 [RHEA:25249]
Step 2 of 4: ketol-acid reductoisomerase (NADP(+)) (EC 1.1.1.86); ketol-acid reductoisomerase [NAD(P)(+)] (EC 1.1.1.383). Genes: ilvC (HA039_02685, A0A6G9GT00), ilvC (HA039_09445, A0A6G9GW68)
  (2R)-2,3-dihydroxy-3-methylbutanoate + NADP(+) = (2S)-2-acetolactate + NADPH + H(+) [RHEA:22068]
  (2R,3R)-2,3-dihydroxy-3-methylpentanoate + NADP(+) = (S)-2-ethyl-2-hydroxy-3-oxobutanoate + NADPH + H(+) [RHEA:13493]
Step 3 of 4: dihydroxy-acid dehydratase (EC 4.2.1.9). Genes: ilvD (HA039_14480, A0A6G9GZJ2)
  (2R,3R)-2,3-dihydroxy-3-methylpentanoate = (S)-3-methyl-2-oxopentanoate + H2O [RHEA:27694]
  (2R)-2,3-dihydroxy-3-methylbutanoate = 3-methyl-2-oxobutanoate + H2O [RHEA:24809]
Step 4 of 4: branched-chain-amino-acid transaminase (EC 2.6.1.42). Genes: HA039_09405 (A0A6G9GWX2)
  L-isoleucine + 2-oxoglutarate = (S)-3-methyl-2-oxopentanoate + L-glutamate [RHEA:24801]
  L-valine + 2-oxoglutarate = 3-methyl-2-oxobutanoate + L-glutamate [RHEA:24813]
  L-leucine + 2-oxoglutarate = 4-methyl-2-oxopentanoate + L-glutamate [RHEA:18321]

Not placed at a step:
Other members. Genes: HA039_00855 (A0A6G9GS65)

Pathway: L-valine biosynthesis (amino-acid biosynthesis) in Streptomyces liangshanensis.
